Formaldehyde assimilation via RuMP pathway in Jeotgalibacillus proteolyticus

Class: One-carbon metabolism. Proteins placed by automatic annotation (unreviewed entries).

Sub-pathway: D-fructose 6-phosphate from D-ribulose 5-phosphate and formaldehyde
Step 1 of 2: 3-hexulose-6-phosphate synthase (EC 4.1.2.43). Genes: hxlA (C4B60_17790, A0A2S5G830), hxlA (C4B60_11175, A0A2S5GAV3)
  D-ribulose 5-phosphate + formaldehyde = D-arabino-hex-3-ulose 6-phosphate [RHEA:25201]
